Purine nucleoside salvage in Nocardiopsis flavescens

Class: Purine metabolism. Proteins placed by automatic annotation (unreviewed entries).

Member: purine-nucleoside phosphorylase (EC 2.4.2.1). Genes: SAMN05421803_103202 (A0A1M6FZ09), SAMN05421803_1393 (A0A1M6W0M5)
  a purine 2'-deoxy-D-ribonucleoside + phosphate = a purine nucleobase + 2-deoxy-alpha-D-ribose 1-phosphate [RHEA:36431]
